Organism: Oceanidesulfovibrio marinus CS1, genome GCF_013085545.1 (Thermodesulfobacteriota); 20 of 21 orthologous groups of one pathway present.

- RpsA, Ribosomal protein S1 (COG0539): E8L03_RS15200 (WP_235896505.1, 564 aa)
- RpsC, Ribosomal protein S3 (COG0092): E8L03_RS01385 (WP_144306376.1, 213 aa)
- RpsD, Ribosomal protein S4 or related protein (COG0522): E8L03_RS01480 (WP_144306394.1, 208 aa)
- RpsE, Ribosomal protein S5 (COG0098): E8L03_RS01440 (WP_144306387.1, 163 aa)
- RpsF, Ribosomal protein S6 (COG0360): E8L03_RS17275 (WP_144305216.1, 105 aa)
- RpsG, Ribosomal protein S7 (COG0049): E8L03_RS01335 (WP_144234834.1, 156 aa)
- RpsH, Ribosomal protein S8 (COG0096): E8L03_RS01425 (WP_144306384.1, 127 aa)
- RpsI, Ribosomal protein S9 (COG0103): E8L03_RS08075 (WP_144233748.1, 130 aa)
- RpsJ, Ribosomal protein S10 (COG0051): E8L03_RS01350 (WP_144306369.1, 103 aa)
- RpsK, Ribosomal protein S11 (COG0100): E8L03_RS01475 (WP_144306393.1, 129 aa)
- RpsL, Ribosomal protein S12 (COG0048): E8L03_RS01330 (WP_144234835.1, 123 aa)
- RpsM, Ribosomal protein S13 (COG0099): E8L03_RS01470 (WP_144306392.1, 123 aa)
- RpsN, Ribosomal protein S14 (COG0199): E8L03_RS01420 (WP_144306383.1, 61 aa)
- RpsO, Ribosomal protein S15P/S13E (COG0184): E8L03_RS17565 (WP_144305165.1, 89 aa)
- RpsP, Ribosomal protein S16 (COG0228): E8L03_RS09825 (WP_144233399.1, 81 aa)
- RpsQ, Ribosomal protein S17 (COG0186): E8L03_RS01400 (WP_144306379.1, 87 aa)
- RpsR, Ribosomal protein S18 (COG0238): E8L03_RS17280 (WP_144305215.1, 87 aa)
- RpsS, Ribosomal protein S19 (COG0185): E8L03_RS01375 (WP_144306374.1, 93 aa)
- RpsT, Ribosomal protein S20 (COG0268): E8L03_RS04280 (WP_144234634.1, 90 aa)
- RpsU, Ribosomal protein S21 (COG0828): E8L03_RS04405 (WP_144234658.1, 66 aa)
Not found in this genome: RpsB (COG0052)

Pathway or system: Ribosome 30S subunit.
